Pyridoxine 5'-phosphate biosynthesis in Rhodoplanes elegans

Class: Cofactor biosynthesis. Proteins placed by automatic annotation (unreviewed entries).

Sub-pathway: pyridoxine 5'-phosphate from D-erythrose 4-phosphate
Step 4 of 5: 4-hydroxythreonine-4-phosphate dehydrogenase (EC 1.1.1.262). Genes: pdxA (CH338_12450, A0A327KI94)
  4-(phosphooxy)-L-threonine + NAD(+) = 3-amino-2-oxopropyl phosphate + CO2 + NADH [RHEA:32275]
Step 5 of 5: pyridoxine 5'-phosphate synthase (EC 2.6.99.2). Genes: pdxJ (CH338_07185, A0A327KQD4)
  3-amino-2-oxopropyl phosphate + 1-deoxy-D-xylulose 5-phosphate = pyridoxine 5'-phosphate + phosphate + 2 H2O + H(+) [RHEA:15265]
